Protein biosynthesis > organelle machinery > plastidial ribosome > small ribosomal subunit proteome > component psPSRP3
Cardamine hirsuta, MapMan bin assignment (PLAZA 5.0)

Identifier: 17.7.2.2.23
Parent bin: Protein biosynthesis > organelle machinery > plastidial ribosome > small ribosomal subunit proteome

Genes assigned to this bin (2):
- CARHR197570
- CARHR061390
